EMBL GEMs Neisseria weaveri NCTC13585: Folate Metabolism
Organism: Neisseria weaveri NCTC13585
12 reactions and 14 genes.
The model file names no subsystems; reactions are grouped by the subsystem or pathway that their identifiers have in BiGG, VMH, KEGG or MetaCyc, so a group may be only a fragment of its pathway.

1. Formate-tetrahydrofolate ligase (FTHFLi), EC 6.3.4.3
   ATP + Formate + 5,6,7,8-Tetrahydrofolate → 10-Formyltetrahydrofolate + ADP + Phosphate  (cytosol)
   Genes: WP_064130871.1

2. Methenyltetrahydrofolate cyclohydrolase (MTHFC), EC 3.5.4.9
   H2O + 5,10-Methenyltetrahydrofolate ⇌ 10-Formyltetrahydrofolate + H+  (cytosol)
   Genes: WP_004284009.1

3. Glycolaldehyde dehydrogenase (GCALDD), EC 1.2.1.21
   Glycolaldehyde + H2O + NAD+ → Glycolate + 2 H+ + NADH  (cytosol)
   Genes: WP_064130703.1

4. Glycine Cleavage System (GLYCL), EC 2.1.2.10
   Glycine + NAD+ + 5,6,7,8-Tetrahydrofolate → CO2 + 5,10-Methylenetetrahydrofolate + NADH + Ammonium  (cytosol)
   Genes: (WP_004284696.1 and WP_004285714.1 and WP_064130700.1 and WP_064130705.1) or (WP_004285714.1 and WP_064130547.1 and WP_064130700.1 and WP_064130705.1)

5. Methylenetetrahydrofolate dehydrogenase (NADP) (MTHFD), EC 1.5.1.5
   5,10-Methylenetetrahydrofolate + NADP+ ⇌ 5,10-Methenyltetrahydrofolate + NADPH  (cytosol)
   Genes: WP_004284009.1

6. Tetrahydrofolate aminomethyltransferase (THFAT), EC 2.1.2.10
   H2O + 5,10-Methenyltetrahydrofolate → 5-Formyltetrahydrofolate + H+  (cytosol)
   Genes: WP_064130643.1

7. 5 formethyltetrahydrofolate cyclo ligase (FTHFCL), EC 6.3.3.2
   5-Formyltetrahydrofolate + ATP → ADP + 5,10-Methenyltetrahydrofolate + Phosphate  (cytosol)
   Genes: WP_004283162.1

8. 5 10 methylenetetrahydrofolatereductase  NADPH (MTHFR3), EC 1.5.1.20
   2 H+ + 5,10-Methylenetetrahydrofolate + NADPH → 5-Methyltetrahydrofolate + NADP+  (cytosol)
   Genes: WP_004283926.1

9. 2-amino-4-hydroxy-6-hydroxymethyldihydropteridine diphosphokinase (HPPK)
   ATP + 2 Amino 4 hydroxy 6 hydroxymethyl 7 8 dihydropteridine → AMP + H+ + 2 Amino 4 hydroxy 6 hydroxymethyl 7 8 dihydropteridine diphosphate  (cytosol)
   Genes: WP_064130571.1

10. Dihydropteroate synthase (FOLD3), EC 2.5.1.15
   4-Aminobenzoate + 2 Amino 4 hydroxy 6 hydroxymethyl 7 8 dihydropteridine diphosphate → Dihydropteroate + Diphosphate  (cytosol)
   Genes: WP_004284642.1

11. Dihydrofolate reductase (DHFOR2)
   7,8-Dihydrofolate + NADP+ ⇌ NADPH + Folate  (cytosol)
   Genes: WP_064130281.1

12. Folate reductase (FOLR2), EC 1.5.1.3
   NADPH + Folate → 7,8-Dihydrofolate + NADP+  (cytosol)
   Genes: WP_064130281.1